Haecon_GEMv08 (haecon-GEM): Folate metabolism
Organism: Haemonchus contortus
43 reactions and 12 genes.

- dihydrobiopterin + H+ + NADH <=> NAD+ + tetrahydrobiopterin in the cytosol. 5,6,7,8-tetrahydrobiopterin:NAD+ oxidoreductase, encoded by V3C99_013209. PMID 7317032.
- folate + NADH <=> dihydrofolate + NAD+ in the cytosol. dihydrofolate:NAD+ oxidoreductase, encoded by V3C99_003357. PMID 15153070, 1631094, 6882460.
- dihydrofolate + H+ + NADH <=> NAD+ + THF in the cytosol. 5,6,7,8-tetrahydrofolate:NAD+ oxidoreductase, encoded by V3C99_003357. PMID 15153070, 1631094, 6882460.
- formaldehyde + THF => 5,10-methylene-THF + H2O in the cytosol. MAR03972, no gene assigned.
- 5,10-methenyl-THF + NADPH <=> 5,10-methylene-THF + NADP+ in the cytosol. 5,10-methylenetetrahydrofolate:NADP+ oxidoreductase, encoded by V3C99_013492. PMID 12937168, 14597174, 15033905, 16171773, 23838, 3053686, 8218174.
- 5,10-methylene-THF + 2 H+ + NADPH => 5-methyl-THF + NADP+ in the cytosol. 5-methyltetrahydrofolate:NADP+ oxidoreductase, encoded by V3C99_011690. PMID 7920641.
- 5,10-methylene-THF + 2 H+ + NADH => 5-methyl-THF + NAD+ in the cytosol. 5-methyltetrahydrofolate:NAD+ oxidoreductase, encoded by V3C99_011690. PMID 1119805, 2383427.
- 5,10-methenyl-THF + NADH <=> 5,10-methylene-THF + NAD+ in the cytosol. 5,10-methylenetetrahydrofolate:NAD+ oxidoreductase, encoded by V3C99_013492.
- dihydrofolate + H+ + NADPH <=> NADP+ + THF in the cytosol. 5,6,7,8-tetrahydrofolate:NADP+ oxidoreductase, encoded by V3C99_003357. PMID 15153070, 16171773, 1631094, 6882460, 962851.
- ATP + formate + THF => 10-formyl-THF + ADP + Pi in the cytosol. Formate:tetrahydrofolate ligase (ADP-forming), encoded by V3C99_013492. PMID 12024029, 16171773, 3053686.
- 10-formyl-THF + H2O + NADP+ => CO2 + H+ + NADPH + THF in the cytosol. 10-formyltetrahydrofolate:NADP+ oxidoreductase, encoded by V3C99_009801. PMID 10204077, 12065246, 2733692, 3196754.
- 4 ATP + 4 glutamate + THF => 4 ADP + 4 H+ + pentaglutamyl-folate(THF) + 4 Pi in the cytosol. MAR08108, encoded by V3C99_003895.
- ATP + glutamate + pentaglutamyl-folate(THF) => ADP + H+ + hexaglutamyl-folate(THF) + Pi in the cytosol. MAR08109, encoded by V3C99_003895.
- ATP + glutamate + hexaglutamyl-folate(THF) => ADP + H+ + heptaglutamyl-folate(THF) + Pi in the cytosol. MAR08110, encoded by V3C99_003895.
- 10-formyl-THF + H+ <=> 5,10-methenyl-THF + H2O in the cytosol. 5,10-Methenyltetrahydrofolate 5-hydrolase (decyclizing), encoded by V3C99_013492. PMID 12937168, 16171773, 3053686.
- 10-formyl-THF + 4 ATP + 4 glutamate => 10-formyl-THF-glu(5) + 4 ADP + 4 H+ + 4 Pi in the cytosol. 10-Formyltetrahydrofolate:L-glutamate ligase (ADP-forming), encoded by V3C99_003895.
- 10-formyl-THF-glu(5) + ATP + glutamate => 10-formyl-THF-glu(6) + ADP + H+ + Pi in the cytosol. MAR07910, encoded by V3C99_003895.
- 10-formyl-THF-glu(6) + ATP + glutamate => 10-formyl-THF-glu(7) + ADP + H+ + Pi in the cytosol. MAR07912, encoded by V3C99_003895.
- folate + NADPH <=> dihydrofolate + NADP+ in the cytosol. dihydrofolate:NADP+ oxidoreductase, encoded by V3C99_003357. PMID 15153070, 16171773, 1631094, 4396284, 6882460, 962851.
- 4 ATP + dihydrofolate + 4 glutamate => 4 ADP + 4 H+ + pentaglutamyl-folate(DHF) + 4 Pi in the cytosol. MAR08105, encoded by V3C99_003895.
- ATP + glutamate + pentaglutamyl-folate(DHF) => ADP + H+ + hexaglutamyl-folate(DHF) + Pi in the cytosol. MAR08106, encoded by V3C99_003895.
- ATP + glutamate + hexaglutamyl-folate(DHF) => ADP + H+ + heptaglutamyl-folate(DHF) + Pi in the cytosol. MAR08107, encoded by V3C99_003895.
- folate + NADPH => dihydrofolate + NADP+ in the mitochondria. dihydrofolate:NADP+ oxidoreductase, encoded by V3C99_003357. PMID 15153070, 16171773, 1631094, 4396284, 6882460, 962851.
- dihydrofolate + H+ + NADPH <=> NADP+ + THF in the mitochondria. 5,6,7,8-tetrahydrofolate:NADP+ oxidoreductase, encoded by V3C99_003357. PMID 15153070, 16171773, 1631094, 6882460, 962851.
- ATP + formate + THF => 10-formyl-THF + ADP + Pi in the mitochondria. Formate:tetrahydrofolate ligase (ADP-forming), encoded by V3C99_013492 or V3C99_013518. PMID 12024029, 16171773, 3053686.
- 10-formyl-THF + H+ <=> 5,10-methenyl-THF + H2O in the mitochondria. 5,10-Methenyltetrahydrofolate 5-hydrolase (decyclizing), encoded by V3C99_013492 or V3C99_013518. PMID 12937168, 16171773, 3053686.
- 5,10-methenyl-THF + NADH <=> 5,10-methylene-THF + NAD+ in the mitochondria. 5,10-methylenetetrahydrofolate:NAD+ oxidoreductase, encoded by V3C99_013518. PMID 12024029, 1392622, 16171773, 3258307, 8218174.
- 5,10-methenyl-THF + NADPH <=> 5,10-methylene-THF + NADP+ in the mitochondria. 5,10-methylenetetrahydrofolate:NADP+ oxidoreductase, encoded by V3C99_013492 or V3C99_013518. PMID 12937168, 14597174, 15033905, 16171773, 23838, 3053686, 8218174.
- 5,10-methenyl-THF + H2O => 5-formyl-THF + H+ in the mitochondria. MAR04665, encoded by V3C99_001245. PMID 11087421.
- 5-formyl-THF + ATP => 5,10-methenyl-THF + ADP + Pi in the mitochondria. 5-Formyltetrahydrofolate cyclo-ligase (ADP-forming), encoded by V3C99_003307. PMID 12207015, 12764149, 8522195.
- 10-formyl-THF + 4 ATP + 4 glutamate => 10-formyl-THF-glu(5) + 4 ADP + 4 H+ + 4 Pi in the mitochondria. 10-Formyltetrahydrofolate:L-glutamate ligase (ADP-forming), encoded by V3C99_003895.
- 10-formyl-THF-glu(5) + ATP + glutamate => 10-formyl-THF-glu(6) + ADP + H+ + Pi in the mitochondria. MAR07911, encoded by V3C99_003895.
- 10-formyl-THF-glu(6) + ATP + glutamate => 10-formyl-THF-glu(7) + ADP + H+ + Pi in the mitochondria. MAR07913, encoded by V3C99_003895.
- 4 ATP + 4 glutamate + THF => 4 ADP + 4 H+ + pentaglutamyl-folate(THF) + 4 Pi in the mitochondria. MAR08115, encoded by V3C99_003895.
- ATP + glutamate + pentaglutamyl-folate(THF) => ADP + H+ + hexaglutamyl-folate(THF) + Pi in the mitochondria. MAR08116, encoded by V3C99_003895.
- ATP + glutamate + hexaglutamyl-folate(THF) => ADP + H+ + heptaglutamyl-folate(THF) + Pi in the mitochondria. MAR08117, encoded by V3C99_003895.
- 4 ATP + dihydrofolate + 4 glutamate => 4 ADP + 4 H+ + pentaglutamyl-folate(DHF) + 4 Pi in the mitochondria. MAR08112, encoded by V3C99_003895.
- ATP + glutamate + pentaglutamyl-folate(DHF) => ADP + H+ + hexaglutamyl-folate(DHF) + Pi in the mitochondria. MAR08113, encoded by V3C99_003895.
- ATP + glutamate + hexaglutamyl-folate(DHF) => ADP + H+ + heptaglutamyl-folate(DHF) + Pi in the mitochondria. MAR08114, encoded by V3C99_003895.
- cPMP + 7 H+ + 8 NADPH + 2 PAPS => 8 H2O + molybdopterin + 8 NADP+ + 2 PAP in the cytosol. thiocarboxylated molybdopterin synthase:cyclic pyranopterin phosphate sulfurtransferase, encoded by V3C99_006377 or V3C99_006380.
- ATP + H+ + molybdopterin => adenylated molybdopterin + PPi in the cytosol. ATP:molybdopterin adenylyltransferase, encoded by V3C99_016356.
- 5-formyl-THF + ATP => 5,10-methenyl-THF + ADP + Pi in the cytosol. 5-Formyltetrahydrofolate cyclo-ligase (ADP-forming), encoded by V3C99_003307.
- formate + NAD+ => CO2 + NADH in the cytosol. formate:NAD+ oxidoreductase, encoded by V3C99_009801.